XMP biosynthesis via de novo pathway in Apophysomyces ossiformis

Class: Purine metabolism. Proteins placed by automatic annotation (unreviewed entries).

Sub-pathway: XMP from IMP
Step 1 of 1: IMP dehydrogenase (EC 1.1.1.205). Genes: IMD1 (EC973_009004, A0A8H7BSM8)
  IMP + NAD(+) + H2O = XMP + NADH + H(+) [RHEA:11708]
